Isopentenyl diphosphate biosynthesis via DXP pathway in Modestobacter roseus

Class: Isoprenoid biosynthesis. Proteins placed by automatic annotation (unreviewed entries).

Sub-pathway: isopentenyl diphosphate from 1-deoxy-D-xylulose 5-phosphate
Step 1 of 6: 1-deoxy-D-xylulose-5-phosphate reductoisomerase (EC 1.1.1.267). Genes: dxr (JD78_02384, A0A562IT04)
  2-C-methyl-D-erythritol 4-phosphate + NADP(+) = 1-deoxy-D-xylulose 5-phosphate + NADPH + H(+) [RHEA:13717]
Step 2 of 6: 2-C-methyl-D-erythritol 4-phosphate cytidylyltransferase (EC 2.7.7.60). Genes: ispD (JD78_04187, A0A562IYG4)
  2-C-methyl-D-erythritol 4-phosphate + CTP + H(+) = 4-CDP-2-C-methyl-D-erythritol + diphosphate [RHEA:13429]
Step 3 of 6: 4-(cytidine 5'-diphospho)-2-C-methyl-D-erythritol kinase (EC 2.7.1.148). Genes: ispE (JD78_00022, A0A562IL18)
  4-CDP-2-C-methyl-D-erythritol + ATP = 4-CDP-2-C-methyl-D-erythritol 2-phosphate + ADP + H(+) [RHEA:18437]
Step 4 of 6: 2-C-methyl-D-erythritol 2,4-cyclodiphosphate synthase (EC 4.6.1.12). Genes: ispF (JD78_04188, A0A562IYE1)
  4-CDP-2-C-methyl-D-erythritol 2-phosphate = 2-C-methyl-D-erythritol 2,4-cyclic diphosphate + CMP [RHEA:23864]
Step 5 of 6: (E)-4-hydroxy-3-methylbut-2-enyl-diphosphate synthase (flavodoxin) (EC 1.17.7.3). Genes: ispG (JD78_02382, A0A562ISZ2)
  (2E)-4-hydroxy-3-methylbut-2-enyl diphosphate + oxidized [flavodoxin] + H2O + 2 H(+) = 2-C-methyl-D-erythritol 2,4-cyclic diphosphate + reduced [flavodoxin] [RHEA:43604]
Step 6 of 6: 4-hydroxy-3-methylbut-2-enyl diphosphate reductase (EC 1.17.7.4). Genes: ispH (JD78_00135, A0A562IKU1)
  dimethylallyl diphosphate + 2 oxidized [2Fe-2S]-[ferredoxin] + H2O = (2E)-4-hydroxy-3-methylbut-2-enyl diphosphate + 2 reduced [2Fe-2S]-[ferredoxin] + 2 H(+) [RHEA:24825]
  isopentenyl diphosphate + 2 oxidized [2Fe-2S]-[ferredoxin] + H2O = (2E)-4-hydroxy-3-methylbut-2-enyl diphosphate + 2 reduced [2Fe-2S]-[ferredoxin] + 2 H(+) [RHEA:24488]
